Pathway: RNA degradation - Bartonella harrusi
KEGG pathway bhar03018
Organism: Bartonella harrusi (Prokaryotes > Bacteria > Alphaproteobacteria > Bartonella)
Projected from a reference pathway through KEGG orthologs, so not all of it need apply to this organism.
Only part of this genome's gene assignments is listed here.
Class: Genetic Information Processing > Folding, sorting and degradation

The correct processing, quality control and turnover of cellular RNA molecules are critical to many aspects in the expression of genetic information. In eukaryotes, two major pathways of mRNA decay exist and both pathways are initiated by poly(A) shortening of the mRNA. In the 5' to 3' pathway, this is followed by decapping which then permits the 5' to 3' exonucleolytic degradation of transcripts. In the 3' to 5' pathway, the exosome, a large multisubunit complex, plays a key role. The exosome exists in archaeal cells, too. In bacteria, endoribonuclease E, a key enzyme involved in RNA decay and processing, organizes a protein complex called degradosome. RNase E or R interacts with the phosphate-dependent exoribonuclease polynucleotide phosphorylase, DEAD-box helicases, and additional factors in the RNA-degrading complex.

## Genes
- pnp (NMK50_00665): polyribonucleotide nucleotidyltransferase [K00962; EC 2.7.7.8]
- eno (NMK50_01865): enolase 1/2/3 [K01689; EC 4.2.1.11]
- rho (NMK50_09805): transcription termination factor Rho [K03628]
- hfq (NMK50_03960): host factor-I protein [K03666]
- dnaK (NMK50_10140): molecular chaperone DnaK [K04043]
- groL (NMK50_07760): chaperonin GroEL [K04077; EC 5.6.1.7]
- NMK50_05025: DEAD/DEAH box helicase [K11927; EC 5.6.2.7]
- rnr (NMK50_04755): ribonuclease R [K12573; EC 3.1.13.1]
